Malonyl-CoA biosynthesis in Streptomyces lasalocidi

Class: Lipid metabolism. Proteins placed by automatic annotation (unreviewed entries).

Sub-pathway: malonyl-CoA from acetyl-CoA
Step 1 of 1: acetyl-CoA carboxytransferase (EC 2.1.3.15). Genes: E4U91_11155 (A0A4U5WFH7)
  N(6)-carboxybiotinyl-L-lysyl-[protein] + acetyl-CoA = N(6)-biotinyl-L-lysyl-[protein] + malonyl-CoA [RHEA:54728]
